MapMan bin: Solute transport > carrier-mediated transport > MFS superfamily > iron-regulated metal cation transporter (FPN)
Species: Asparagus officinalis
Database: MapMan bin assignment (PLAZA 5.0)
Identifier: 24.2.2.13
Parent bin: Solute transport > carrier-mediated transport > MFS superfamily

Genes assigned to this bin (2):
- evm.TU.AsparagusV1_08.3206.V1.1
- evm.TU.AsparagusV1_05.467.V1.1
